One subsystem of Photobacterium_phosphoreum_S20_bc16_testmultiplegenomes (TheMEMOLab/SalmonMicrobialGenomeAtlas_SMGA), a genome-scale metabolic model of Photobacterium phosphoreum: 83 reactions and 24 genes.

reaction | equation | compartment | EC | gene rule | PMID
10-methyl-3-hydroxy-dodecanoyl-ACP hydro-lyase | 10-methyl-3-hydroxy-dodecanoyl-ACP => 10-methyl-trans-dodec-2-enoyl-ACP + H2O | cytosol | - | Photobacterium_phosphoreum_S20_bc16__testmultiplegenomes.RAST.CDS.2379 or Photobacterium_phosphoreum_S20_bc16__testmultiplegenomes.RAST.CDS.309 | -
11-methyl-3-hydroxy-dodecanoyl-ACP hydro-lyase | 11-methyl-3-hydroxy-dodecanoyl-ACP => 11-methyl-trans-dodec-2-enoyl-ACP + H2O | cytosol | - | Photobacterium_phosphoreum_S20_bc16__testmultiplegenomes.RAST.CDS.309 or Photobacterium_phosphoreum_S20_bc16__testmultiplegenomes.RAST.CDS.2379 | -
3-hydroxyacyl-[acyl-carrier-protein] dehydratase (n-C12:1) | (R)-3-hydroxy-cis-dodec-5-enoyl-[acyl-carrier protein] => H2O + trans-3-cis-5-dodecenoyl-[acyl-carrier protein] | cytosol | 4.2.1.61 | Photobacterium_phosphoreum_S20_bc16__testmultiplegenomes.RAST.CDS.309 or Photobacterium_phosphoreum_S20_bc16__testmultiplegenomes.RAST.CDS.2379 | -
12-methyl-3-hydroxy-tetra-decanoyl-ACP hydro-lyase | 12-methyl-3-hydroxy-tetra-decanoyl-ACP => 12-methyl-trans-tetra-dec-2-enoyl-ACP + H2O | cytosol | - | Photobacterium_phosphoreum_S20_bc16__testmultiplegenomes.RAST.CDS.309 | -
13-methyl-3-hydroxy-tetra-decanoyl-ACP hydro-lyase | 13-methyl-3-hydroxy-tetra-decanoyl-ACP => 13-methyl-trans-tetra-dec-2-enoyl-ACP + H2O | cytosol | - | Photobacterium_phosphoreum_S20_bc16__testmultiplegenomes.RAST.CDS.309 | -
3-hydroxyacyl-[acyl-carrier-protein] dehydratase (n-C14:1) | (R)-3-hydroxy-cis-myristol-7-eoyl-[acyl-carrier protein] => H2O + trans-3-cis-7-myristoleoyl-[acyl-carrier protein] | cytosol | 4.2.1.61 | Photobacterium_phosphoreum_S20_bc16__testmultiplegenomes.RAST.CDS.2379 or Photobacterium_phosphoreum_S20_bc16__testmultiplegenomes.RAST.CDS.309 | -
14-methyl-3-hydroxy-hexa-decanoyl-ACP hydro-lyase | 14-methyl-3-hydroxy-hexa-decanoyl-ACP => 14-methyl-trans-hexa-dec-2-enoyl-ACP + H2O | cytosol | - | Photobacterium_phosphoreum_S20_bc16__testmultiplegenomes.RAST.CDS.2379 or Photobacterium_phosphoreum_S20_bc16__testmultiplegenomes.RAST.CDS.309 | -
15-methyl-3-hydroxy-hexa-decanoyl-ACP hydro-lyase | 15-methyl-3-hydroxy-hexa-decanoyl-ACP => 15-methyl-trans-hexa-dec-2-enoyl-ACP + H2O | cytosol | - | Photobacterium_phosphoreum_S20_bc16__testmultiplegenomes.RAST.CDS.309 or Photobacterium_phosphoreum_S20_bc16__testmultiplegenomes.RAST.CDS.2379 | -
3-hydroxyacyl-[acyl-carrier-protein] dehydratase (n-C16:1) | (R)-3-hydroxy-cis-palm-9-eoyl-[acyl-carrier protein] => H2O + trans-3-cis-9-palmitoleoyl-[acyl-carrier protein] | cytosol | 4.2.1.61 | Photobacterium_phosphoreum_S20_bc16__testmultiplegenomes.RAST.CDS.309 | -
3-hydroxyacyl-[acyl-carrier-protein] dehydratase (n-C18:1) | (R)-3-hydroxy-cis-vacc-11-enoyl-[acyl-carrier protein] => H2O + trans-3-cis-11-vacceoyl-[acyl-carrier protein] | cytosol | 4.2.1.61 | Photobacterium_phosphoreum_S20_bc16__testmultiplegenomes.RAST.CDS.309 | -
4-methyl-3-hydroxy-hexanoyl-ACP hydro-lyase | 4-methyl-3-hydroxy-hexanoyl-ACP => 4-methyl-trans-hex-2-enoyl-ACP + H2O | cytosol | - | Photobacterium_phosphoreum_S20_bc16__testmultiplegenomes.RAST.CDS.2379 or Photobacterium_phosphoreum_S20_bc16__testmultiplegenomes.RAST.CDS.309 | -
5-methyl-3-hydroxy-hexanoyl-ACP hydro-lyase | 5-methyl-3-hydroxy-hexanoyl-ACP => 5-methyl-trans-hex-2-enoyl-ACP + H2O | cytosol | - | Photobacterium_phosphoreum_S20_bc16__testmultiplegenomes.RAST.CDS.2379 or Photobacterium_phosphoreum_S20_bc16__testmultiplegenomes.RAST.CDS.309 | -
6-methyl-3-hydroxy-octanoyl-ACP hydro-lyase | 6-methyl-3-hydroxy-octanoyl-ACP => 6-methyl-trans-oct-2-enoyl-ACP + H2O | cytosol | - | Photobacterium_phosphoreum_S20_bc16__testmultiplegenomes.RAST.CDS.309 | -
7-methyl-3-hydroxy-octanoyl-ACP hydro-lyase | 7-methyl-3-hydroxy-octanoyl-ACP => 7-methyl-trans-oct-2-enoyl-ACP + H2O | cytosol | - | Photobacterium_phosphoreum_S20_bc16__testmultiplegenomes.RAST.CDS.2379 or Photobacterium_phosphoreum_S20_bc16__testmultiplegenomes.RAST.CDS.309 | -
8-methyl-3-hydroxy-decanoyl-ACP hydro-lyase | 8-methyl-3-hydroxy-decanoyl-ACP => 8-methyl-trans-dec-2-enoyl-ACP + H2O | cytosol | - | Photobacterium_phosphoreum_S20_bc16__testmultiplegenomes.RAST.CDS.309 | -
9-methyl-3-hydroxy-decanoyl-ACP hydro-lyase | 9-methyl-3-hydroxy-decanoyl-ACP => 9-methyl-trans-dec-2-enoyl-ACP + H2O | cytosol | - | Photobacterium_phosphoreum_S20_bc16__testmultiplegenomes.RAST.CDS.309 | -
acyl-CoA dehydrogenase (hexanoyl-CoA) | FAD + Hexanoyl-CoA (n-C6:0CoA) <=> FADH2 + trans-Hex-2-enoyl-CoA | cytosol | 1.3.99.3 | Photobacterium_phosphoreum_S20_bc16__testmultiplegenomes.RAST.CDS.712 or Photobacterium_phosphoreum_S20_bc16__testmultiplegenomes.RAST.CDS.2405 | -
3-hydroxyacyl-CoA dehydratase (3-hydroxyhexanoyl-CoA) | (S)-3-Hydroxyhexanoyl-CoA <=> H2O + trans-Hex-2-enoyl-CoA | cytosol | 4.2.1.17, 4.2.1.74 | Photobacterium_phosphoreum_S20_bc16__testmultiplegenomes.RAST.CDS.979 or Photobacterium_phosphoreum_S20_bc16__testmultiplegenomes.RAST.CDS.1811 | -
acyl-CoA dehydrogenase (octanoyl-CoA) | FAD + Octanoyl-CoA (n-C8:0CoA) <=> FADH2 + trans-Oct-2-enoyl-CoA | cytosol | 1.3.3.6, 1.3.8.7, 1.3.8.8 | Photobacterium_phosphoreum_S20_bc16__testmultiplegenomes.RAST.CDS.712 or Photobacterium_phosphoreum_S20_bc16__testmultiplegenomes.RAST.CDS.2405 | -
3-hydroxyacyl-CoA dehydratase (3-hydroxyoctanoyl-CoA) | (S)-3-Hydroxyoctanoyl-CoA <=> H2O + trans-Oct-2-enoyl-CoA | cytosol | 4.2.1.17, 4.2.1.74 | Photobacterium_phosphoreum_S20_bc16__testmultiplegenomes.RAST.CDS.1811 or Photobacterium_phosphoreum_S20_bc16__testmultiplegenomes.RAST.CDS.979 | -
acyl-CoA dehydrogenase (decanoyl-CoA) | Decanoyl-CoA (n-C10:0CoA) + FAD <=> trans-Dec-2-enoyl-CoA + FADH2 | cytosol | 1.3.99.3 | Photobacterium_phosphoreum_S20_bc16__testmultiplegenomes.RAST.CDS.712 or Photobacterium_phosphoreum_S20_bc16__testmultiplegenomes.RAST.CDS.2405 | -
3-hydroxyacyl-CoA dehydratase (3-hydroxydecanoyl-CoA) | (S)-3-Hydroxydecanoyl-CoA <=> trans-Dec-2-enoyl-CoA + H2O | cytosol | 4.2.1.17, 4.2.1.74 | Photobacterium_phosphoreum_S20_bc16__testmultiplegenomes.RAST.CDS.979 or Photobacterium_phosphoreum_S20_bc16__testmultiplegenomes.RAST.CDS.1811 | -
acyl-CoA dehydrogenase (dodecanoyl-CoA) | Dodecanoyl-CoA (n-C12:0CoA) + FAD <=> trans-Dodec-2-enoyl-CoA + FADH2 | cytosol | 1.3.3.6, 1.3.8.7, 1.3.8.8 | Photobacterium_phosphoreum_S20_bc16__testmultiplegenomes.RAST.CDS.712 | -
3-hydroxyacyl-CoA dehydratase (3-hydroxydodecanoyl-CoA) | (S)-3-Hydroxydodecanoyl-CoA <=> trans-Dodec-2-enoyl-CoA + H2O | cytosol | 4.2.1.17, 4.2.1.74 | Photobacterium_phosphoreum_S20_bc16__testmultiplegenomes.RAST.CDS.979 or Photobacterium_phosphoreum_S20_bc16__testmultiplegenomes.RAST.CDS.1811 | -
3-hydroxyacyl-CoA dehydratase (3-hydroxyisobutyryl-CoA) | 2-Methylprop-2-enoyl-CoA + H2O => (S)-3-Hydroxyisobutyryl-CoA | cytosol | 4.2.1.17 | Photobacterium_phosphoreum_S20_bc16__testmultiplegenomes.RAST.CDS.979 or Photobacterium_phosphoreum_S20_bc16__testmultiplegenomes.RAST.CDS.1811 | -
3-hydroxyacyl-CoA dehydratase (3-hydroxytetradecanoyl-CoA) | (S)-3-Hydroxytetradecanoyl-CoA <=> H2O + trans-Tetradec-2-enoyl-CoA | cytosol | 4.2.1.17, 4.2.1.74 | Photobacterium_phosphoreum_S20_bc16__testmultiplegenomes.RAST.CDS.1811 or Photobacterium_phosphoreum_S20_bc16__testmultiplegenomes.RAST.CDS.979 | -
acyl-CoA dehydrogenase (tetradecanoyl-CoA) | FAD + Tetradecanoyl-CoA (n-C14:0CoA) <=> FADH2 + trans-Tetradec-2-enoyl-CoA | cytosol | 1.3.3.6, 1.3.8.7, 1.3.8.8 | Photobacterium_phosphoreum_S20_bc16__testmultiplegenomes.RAST.CDS.712 or Photobacterium_phosphoreum_S20_bc16__testmultiplegenomes.RAST.CDS.2405 | -
3-hydroxyacyl-CoA dehydratase (3-hydroxyhexadecanoyl-CoA) | (S)-3-Hydroxyhexadecanoyl-CoA <=> H2O + trans-Hexadec-2-enoyl-CoA | cytosol | 4.2.1.17, 4.2.1.74 | Photobacterium_phosphoreum_S20_bc16__testmultiplegenomes.RAST.CDS.1811 or Photobacterium_phosphoreum_S20_bc16__testmultiplegenomes.RAST.CDS.979 | -
acyl-CoA dehydrogenase (hexadecanoyl-CoA) | FAD + Palmitoyl-CoA (n-C16:0CoA) <=> FADH2 + trans-Hexadec-2-enoyl-CoA | cytosol | 1.3.3.6, 1.3.8.7, 1.3.8.8 | Photobacterium_phosphoreum_S20_bc16__testmultiplegenomes.RAST.CDS.712 or Photobacterium_phosphoreum_S20_bc16__testmultiplegenomes.RAST.CDS.2405 | -
2-Methylprop-2-enoyl-CoA (2-Methylbut-2-enoyl-CoA) | 2-methylcrotonoyl-CoA(4-) + H2O <=> (2S,3S)-3-hydroxy-2-methylbutanoyl-CoA(4-) | cytosol | - | Photobacterium_phosphoreum_S20_bc16__testmultiplegenomes.RAST.CDS.1811 or Photobacterium_phosphoreum_S20_bc16__testmultiplegenomes.RAST.CDS.979 | -
3-hydroxyacyl-CoA dehydrogenase (2-Methylacetoacetyl-CoA) | (2S,3S)-3-hydroxy-2-methylbutanoyl-CoA(4-) + NAD+ <=> 2-methylacetoacetyl-CoA(4-) + H+ + NADH | cytosol | 1.1.1.178, 1.1.1.35 | Photobacterium_phosphoreum_S20_bc16__testmultiplegenomes.RAST.CDS.979 or Photobacterium_phosphoreum_S20_bc16__testmultiplegenomes.RAST.CDS.1811 | -
Fatty-Acid- Coenzyme A Ligase (Tetradecanoate) | ATP + CoA + tetradecanoate (n-C14:0) => AMP + Diphosphate + Tetradecanoyl-CoA (n-C14:0CoA) | cytosol | - | Photobacterium_phosphoreum_S20_bc16__testmultiplegenomes.RAST.CDS.1462 or Photobacterium_phosphoreum_S20_bc16__testmultiplegenomes.RAST.CDS.860 or Photobacterium_phosphoreum_S20_bc16__testmultiplegenomes.RAST.CDS.858 or Photobacterium_phosphoreum_S20_bc16__testmultiplegenomes.RAST.CDS.3756 | -
C160 Fatty Acid Activation | ATP + CoA + Hexadecanoate (n-C16:0) => AMP + Palmitoyl-CoA (n-C16:0CoA) + Diphosphate | cytosol | - | Photobacterium_phosphoreum_S20_bc16__testmultiplegenomes.RAST.CDS.1462 or Photobacterium_phosphoreum_S20_bc16__testmultiplegenomes.RAST.CDS.3756 or Photobacterium_phosphoreum_S20_bc16__testmultiplegenomes.RAST.CDS.858 or Photobacterium_phosphoreum_S20_bc16__testmultiplegenomes.RAST.CDS.860 | -
Fatty-Acid- Coenzyme A Ligase (Hexadecenoate) | ATP + CoA + Hexadecenoate (n-C16:1) <=> AMP + Hexadecenoyl-CoA (n-C16:1CoA) + Diphosphate | cytosol | - | Photobacterium_phosphoreum_S20_bc16__testmultiplegenomes.RAST.CDS.860 or Photobacterium_phosphoreum_S20_bc16__testmultiplegenomes.RAST.CDS.858 or Photobacterium_phosphoreum_S20_bc16__testmultiplegenomes.RAST.CDS.3756 or Photobacterium_phosphoreum_S20_bc16__testmultiplegenomes.RAST.CDS.1462 | -
C180 Fatty Acid Activation | ATP + CoA + octadecanoate (n-C18:0) => AMP + Diphosphate + Stearoyl-CoA (n-C18:0CoA) | cytosol | - | Photobacterium_phosphoreum_S20_bc16__testmultiplegenomes.RAST.CDS.1462 or Photobacterium_phosphoreum_S20_bc16__testmultiplegenomes.RAST.CDS.858 or Photobacterium_phosphoreum_S20_bc16__testmultiplegenomes.RAST.CDS.860 or Photobacterium_phosphoreum_S20_bc16__testmultiplegenomes.RAST.CDS.3756 | -
C181 Fatty Acid Activation | ATP + CoA + octadecenoate (n-C18:1) => AMP + Octadecenoyl-CoA (n-C18:1CoA) + Diphosphate | cytosol | - | Photobacterium_phosphoreum_S20_bc16__testmultiplegenomes.RAST.CDS.3756 or Photobacterium_phosphoreum_S20_bc16__testmultiplegenomes.RAST.CDS.860 or Photobacterium_phosphoreum_S20_bc16__testmultiplegenomes.RAST.CDS.858 or Photobacterium_phosphoreum_S20_bc16__testmultiplegenomes.RAST.CDS.1462 | -
fatty-acid--CoA ligase (ANTEISO15) | ATP + CoA + Fatty acid (Anteiso-C15:0) <=> fa4coa,Anteiso-C15:0 CoA Anteisopentadecanoyl-CoA + AMP + Diphosphate | cytosol | - | Photobacterium_phosphoreum_S20_bc16__testmultiplegenomes.RAST.CDS.860 or Photobacterium_phosphoreum_S20_bc16__testmultiplegenomes.RAST.CDS.858 or Photobacterium_phosphoreum_S20_bc16__testmultiplegenomes.RAST.CDS.3756 or Photobacterium_phosphoreum_S20_bc16__testmultiplegenomes.RAST.CDS.1462 | -
fatty-acid--CoA ligase (ANTEISO17) | ATP + CoA + Fatty acid (Anteiso-C17:0) <=> fa12coa,Anteiso-C17:0 CoA Anteisoheptadecanoyl-CoA + AMP + Diphosphate | cytosol | - | Photobacterium_phosphoreum_S20_bc16__testmultiplegenomes.RAST.CDS.1462 or Photobacterium_phosphoreum_S20_bc16__testmultiplegenomes.RAST.CDS.3756 or Photobacterium_phosphoreum_S20_bc16__testmultiplegenomes.RAST.CDS.860 or Photobacterium_phosphoreum_S20_bc16__testmultiplegenomes.RAST.CDS.858 | -
fatty-acid--CoA ligase (ISO14) | ATP + CoA + Fatty acid (Iso-C14:0) <=> AMP + fa1coa,Iso-C14:0 CoA Isotetradecanoyl-CoA + Diphosphate | cytosol | - | Photobacterium_phosphoreum_S20_bc16__testmultiplegenomes.RAST.CDS.3756 or Photobacterium_phosphoreum_S20_bc16__testmultiplegenomes.RAST.CDS.860 or Photobacterium_phosphoreum_S20_bc16__testmultiplegenomes.RAST.CDS.858 or Photobacterium_phosphoreum_S20_bc16__testmultiplegenomes.RAST.CDS.1462 | -
fatty-acid--CoA ligase (ISO15) | ATP + CoA + Fatty acid (Iso-C15:0) <=> AMP + fa3coa,Iso-C15:0 CoA Isopentadecanoyl-CoA + Diphosphate | cytosol | - | Photobacterium_phosphoreum_S20_bc16__testmultiplegenomes.RAST.CDS.860 or Photobacterium_phosphoreum_S20_bc16__testmultiplegenomes.RAST.CDS.858 or Photobacterium_phosphoreum_S20_bc16__testmultiplegenomes.RAST.CDS.3756 or Photobacterium_phosphoreum_S20_bc16__testmultiplegenomes.RAST.CDS.1462 | -
fatty-acid--CoA ligase (ISO16) | ATP + CoA + Fatty acid (iso-C16:0) <=> AMP + fa6coa,Iso-C16:0 CoA Isohexadecanoyl-CoA + Diphosphate | cytosol | - | Photobacterium_phosphoreum_S20_bc16__testmultiplegenomes.RAST.CDS.3756 or Photobacterium_phosphoreum_S20_bc16__testmultiplegenomes.RAST.CDS.860 or Photobacterium_phosphoreum_S20_bc16__testmultiplegenomes.RAST.CDS.858 or Photobacterium_phosphoreum_S20_bc16__testmultiplegenomes.RAST.CDS.1462 | -
fatty-acid--CoA ligase (ISO17) | ATP + CoA + Fatty acid (Iso-C17:0) <=> AMP + fa11coa, Iso-C17:0 CoA Isoheptadecanoyl-CoA + Diphosphate | cytosol | - | Photobacterium_phosphoreum_S20_bc16__testmultiplegenomes.RAST.CDS.1462 or Photobacterium_phosphoreum_S20_bc16__testmultiplegenomes.RAST.CDS.3756 or Photobacterium_phosphoreum_S20_bc16__testmultiplegenomes.RAST.CDS.860 or Photobacterium_phosphoreum_S20_bc16__testmultiplegenomes.RAST.CDS.858 | -
3-hydroxyacyl-CoA dehydrogenase (acetoacetyl-CoA) | Acetoacetyl-CoA + H+ + NADH <=> (S)-3-hydroxybutanoyl-CoA(4-) + NAD+ | cytosol | 1.1.1.35 | (Photobacterium_phosphoreum_S20_bc16__testmultiplegenomes.RAST.CDS.979 or Photobacterium_phosphoreum_S20_bc16__testmultiplegenomes.RAST.CDS.1811) or (Photobacterium_phosphoreum_S20_bc16__testmultiplegenomes.RAST.CDS.1811 or Photobacterium_phosphoreum_S20_bc16__testmultiplegenomes.RAST.CDS.979) | -
3-hydroxyacyl-CoA dehydratase (3-hydroxybutanoyl-CoA) | (S)-3-hydroxybutanoyl-CoA(4-) <=> crotonoyl-CoA(4-) + H2O | cytosol | 4.2.1.150, 4.2.1.17, 4.2.1.55 | Photobacterium_phosphoreum_S20_bc16__testmultiplegenomes.RAST.CDS.1811 or Photobacterium_phosphoreum_S20_bc16__testmultiplegenomes.RAST.CDS.979 | -
3-hydroxyacyl-CoA dehydrogenase (3-oxohexanoyl-CoA) | 3-Oxohexanoyl-CoA + H+ + NADH <=> (S)-3-Hydroxyhexanoyl-CoA + NAD+ | cytosol | 1.1.1.211, 1.1.1.35 | Photobacterium_phosphoreum_S20_bc16__testmultiplegenomes.RAST.CDS.1811 or Photobacterium_phosphoreum_S20_bc16__testmultiplegenomes.RAST.CDS.979 | -
3-hydroxyadipyl-CoA dehydrogenase (NADH) | (3S)-3-Hydroxyadipyl-CoA + NAD+ => H+ + NADH + 3-Oxoadipyl-CoA | cytosol | 1.1.1.157, 1.1.1.35 | Photobacterium_phosphoreum_S20_bc16__testmultiplegenomes.RAST.CDS.1811 or Photobacterium_phosphoreum_S20_bc16__testmultiplegenomes.RAST.CDS.979 | -
beta-ketoacyl-ACP synthase | Acetyl-ACP + H+ + Malonyl-[acyl-carrier protein] => acyl carrier protein + Acetoacetyl-ACP + CO2 | cytosol | 2.3.1.-, 2.3.1.179, 2.3.1.180 | Photobacterium_phosphoreum_S20_bc16__testmultiplegenomes.RAST.CDS.2587 or Photobacterium_phosphoreum_S20_bc16__testmultiplegenomes.RAST.CDS.3830 or (Photobacterium_phosphoreum_S20_bc16__testmultiplegenomes.RAST.CDS.2780 or Photobacterium_phosphoreum_S20_bc16__testmultiplegenomes.RAST.CDS.4319) or Photobacterium_phosphoreum_S20_bc16__testmultiplegenomes.RAST.CDS.3827 or Photobacterium_phosphoreum_S20_bc16__testmultiplegenomes.RAST.CDS.3813 | -
acyl-[acyl-carrier-protein] synthetase  (n-C14:1) | acyl carrier protein + ATP + tetradecenoate (n-C14:1) => AMP + Diphosphate + cis-tetradec-7-enoyl-[acyl-carrier protein] (n-C14:1) | cytosol | 6.2.1.20 | Photobacterium_phosphoreum_S20_bc16__testmultiplegenomes.RAST.CDS.3817 or Photobacterium_phosphoreum_S20_bc16__testmultiplegenomes.RAST.CDS.3816 or Photobacterium_phosphoreum_S20_bc16__testmultiplegenomes.RAST.CDS.2779 | -
acyl-[acyl-carrier-protein] synthetase  (n-C16:0) | acyl carrier protein + ATP + Hexadecanoate (n-C16:0) => AMP + Palmitoyl-ACP (n-C16:0ACP) + Diphosphate | cytosol | 6.2.1.20 | Photobacterium_phosphoreum_S20_bc16__testmultiplegenomes.RAST.CDS.2624 or Photobacterium_phosphoreum_S20_bc16__testmultiplegenomes.RAST.CDS.3493 | -
3-oxoacyl-[acyl-carrier-protein] synthase (n-C18:0) | H+ + Malonyl-[acyl-carrier protein] + Palmitoyl-ACP (n-C16:0ACP) => 3-Oxooctadecanoyl-[acyl-carrier protein] + acyl carrier protein + CO2 | cytosol | 2.3.1.41 | Photobacterium_phosphoreum_S20_bc16__testmultiplegenomes.RAST.CDS.2587 or (Photobacterium_phosphoreum_S20_bc16__testmultiplegenomes.RAST.CDS.2780 or Photobacterium_phosphoreum_S20_bc16__testmultiplegenomes.RAST.CDS.4319) or Photobacterium_phosphoreum_S20_bc16__testmultiplegenomes.RAST.CDS.3827 or Photobacterium_phosphoreum_S20_bc16__testmultiplegenomes.RAST.CDS.3813 | -
3-oxoacyl-[acyl-carrier-protein] reductase (n-C18:0) | 3-Oxooctadecanoyl-[acyl-carrier protein] + H+ + NADPH <=> (R)-3-Hydroxyoctadecanoyl-[acyl-carrier protein] + NADP+ | cytosol | 1.1.1.100 | Photobacterium_phosphoreum_S20_bc16__testmultiplegenomes.RAST.CDS.2778 | -
3-hydroxyacyl-[acyl-carrier-protein] dehydratase (n-C18:0) | (R)-3-Hydroxyoctadecanoyl-[acyl-carrier protein] => H2O + trans-octadec-2-enoyl-[acyl-carrier protein] | cytosol | 2.3.1.-, 4.2.1.-, 4.2.1.61 | Photobacterium_phosphoreum_S20_bc16__testmultiplegenomes.RAST.CDS.2379 | -
acyl-[acyl-carrier-protein] synthetase  (n-C16:1) | acyl carrier protein + ATP + Hexadecenoate (n-C16:1) => AMP + cis-hexadec-9-enoyl-[acyl-carrier protein] (n-C16:1) + Diphosphate | cytosol | - | (Photobacterium_phosphoreum_S20_bc16__testmultiplegenomes.RAST.CDS.3493 or Photobacterium_phosphoreum_S20_bc16__testmultiplegenomes.RAST.CDS.2624) or (Photobacterium_phosphoreum_S20_bc16__testmultiplegenomes.RAST.CDS.3816 or Photobacterium_phosphoreum_S20_bc16__testmultiplegenomes.RAST.CDS.2779 or Photobacterium_phosphoreum_S20_bc16__testmultiplegenomes.RAST.CDS.3817) | -
acyl-[acyl-carrier-protein] synthetase  (n-C12:0) | acyl carrier protein + ATP + laurate => AMP + Dodecanoyl-ACP (n-C12:0ACP) + Diphosphate | cytosol | 6.2.1. | (Photobacterium_phosphoreum_S20_bc16__testmultiplegenomes.RAST.CDS.3817 or Photobacterium_phosphoreum_S20_bc16__testmultiplegenomes.RAST.CDS.3816 or Photobacterium_phosphoreum_S20_bc16__testmultiplegenomes.RAST.CDS.2779) or (Photobacterium_phosphoreum_S20_bc16__testmultiplegenomes.RAST.CDS.2624 or Photobacterium_phosphoreum_S20_bc16__testmultiplegenomes.RAST.CDS.3493) | -
3-oxoacyl-[acyl-carrier-protein] synthase (n-C14:0) | Dodecanoyl-ACP (n-C12:0ACP) + H+ + Malonyl-[acyl-carrier protein] => 3-Oxotetradecanoyl-[acyl-carrier protein] + acyl carrier protein + CO2 | cytosol | 2.3.1.86 | Photobacterium_phosphoreum_S20_bc16__testmultiplegenomes.RAST.CDS.2587 or (Photobacterium_phosphoreum_S20_bc16__testmultiplegenomes.RAST.CDS.4319 or Photobacterium_phosphoreum_S20_bc16__testmultiplegenomes.RAST.CDS.2780) or Photobacterium_phosphoreum_S20_bc16__testmultiplegenomes.RAST.CDS.3827 or Photobacterium_phosphoreum_S20_bc16__testmultiplegenomes.RAST.CDS.3813 | -
3-oxoacyl-[acyl-carrier-protein] reductase (n-C14:0) | 3-Oxotetradecanoyl-[acyl-carrier protein] + H+ + NADPH <=> (R)-3-Hydroxytetradecanoyl-[acyl-carrier protein] + NADP+ | cytosol | 1.1.1.100, 2.3.1.-, 2.3.1.85 | Photobacterium_phosphoreum_S20_bc16__testmultiplegenomes.RAST.CDS.2778 | -
3-hydroxyacyl-[acyl-carrier-protein] dehydratase (n-C14:0) | (R)-3-Hydroxytetradecanoyl-[acyl-carrier protein] => H2O + trans-Tetradec-2-enoyl-[acyl-carrier protein] | cytosol | 2.3.1.-, 2.3.1.85, 2.3.1.86 | Photobacterium_phosphoreum_S20_bc16__testmultiplegenomes.RAST.CDS.309 | -
enoyl-[acyl-carrier-protein] reductase (NADH) (n-C14:0) | H+ + NADH + trans-Tetradec-2-enoyl-[acyl-carrier protein] => Myristoyl-ACP (n-C14:0ACP) + NAD+ | cytosol | 2.3.1.- | Photobacterium_phosphoreum_S20_bc16__testmultiplegenomes.RAST.CDS.711 | -
3-oxoacyl-[acyl-carrier-protein] synthase (n-C16:0) | H+ + Malonyl-[acyl-carrier protein] + Myristoyl-ACP (n-C14:0ACP) => 3-Oxohexadecanoyl-[acyl-carrier protein] + acyl carrier protein + CO2 | cytosol | 2.3.1.86 | Photobacterium_phosphoreum_S20_bc16__testmultiplegenomes.RAST.CDS.2587 or Photobacterium_phosphoreum_S20_bc16__testmultiplegenomes.RAST.CDS.3830 or (Photobacterium_phosphoreum_S20_bc16__testmultiplegenomes.RAST.CDS.4319 or Photobacterium_phosphoreum_S20_bc16__testmultiplegenomes.RAST.CDS.2780) or Photobacterium_phosphoreum_S20_bc16__testmultiplegenomes.RAST.CDS.3827 or Photobacterium_phosphoreum_S20_bc16__testmultiplegenomes.RAST.CDS.3813 | -
3-oxoacyl-[acyl-carrier-protein] reductase (n-C16:0) | 3-Oxohexadecanoyl-[acyl-carrier protein] + H+ + NADPH <=> R-3-hydroxypalmitoyl-[acyl-carrier protein] + NADP+ | cytosol | 1.1.1.100, 2.3.1.-, 2.3.1.85 | Photobacterium_phosphoreum_S20_bc16__testmultiplegenomes.RAST.CDS.3829 or Photobacterium_phosphoreum_S20_bc16__testmultiplegenomes.RAST.CDS.2778 | -
3-hydroxyacyl-[acyl-carrier-protein] dehydratase (n-C16:0) | R-3-hydroxypalmitoyl-[acyl-carrier protein] => H2O + trans-Hexadec-2-enoyl-[acyl-carrier protein] | cytosol | 2.3.1.-, 2.3.1.85, 2.3.1.86 | Photobacterium_phosphoreum_S20_bc16__testmultiplegenomes.RAST.CDS.2379 or Photobacterium_phosphoreum_S20_bc16__testmultiplegenomes.RAST.CDS.309 | -
enoyl-[acyl-carrier-protein] reductase (NADH) (n-C16:0) | H+ + NADH + trans-Hexadec-2-enoyl-[acyl-carrier protein] => NAD+ + Palmitoyl-ACP (n-C16:0ACP) | cytosol | 1.3.1.9 | Photobacterium_phosphoreum_S20_bc16__testmultiplegenomes.RAST.CDS.711 | -
acyl-[acyl-carrier-protein] synthetase  (n-C10:0) | acyl carrier protein + ATP + Decanoate (n-C10:0) => AMP + Decanoyl-ACP (n-C10:0ACP) + Diphosphate | cytosol | 6.2.1.20 | (Photobacterium_phosphoreum_S20_bc16__testmultiplegenomes.RAST.CDS.2624 or Photobacterium_phosphoreum_S20_bc16__testmultiplegenomes.RAST.CDS.3493) or (Photobacterium_phosphoreum_S20_bc16__testmultiplegenomes.RAST.CDS.3816 or Photobacterium_phosphoreum_S20_bc16__testmultiplegenomes.RAST.CDS.2779 or Photobacterium_phosphoreum_S20_bc16__testmultiplegenomes.RAST.CDS.3817) | -
3-oxoacyl-[acyl-carrier-protein] synthase (n-C12:0) | Decanoyl-ACP (n-C10:0ACP) + H+ + Malonyl-[acyl-carrier protein] => 3-Oxododecanoyl-[acyl-carrier protein] + acyl carrier protein + CO2 | cytosol | 2.3.1.86 | Photobacterium_phosphoreum_S20_bc16__testmultiplegenomes.RAST.CDS.2587 or (Photobacterium_phosphoreum_S20_bc16__testmultiplegenomes.RAST.CDS.4319 or Photobacterium_phosphoreum_S20_bc16__testmultiplegenomes.RAST.CDS.2780) or Photobacterium_phosphoreum_S20_bc16__testmultiplegenomes.RAST.CDS.3827 or Photobacterium_phosphoreum_S20_bc16__testmultiplegenomes.RAST.CDS.3813 | -
3-oxoacyl-[acyl-carrier-protein] reductase (n-C12:0) | 3-Oxododecanoyl-[acyl-carrier protein] + H+ + NADPH <=> (R)-3-Hydroxydodecanoyl-[acyl-carrier protein] + NADP+ | cytosol | 1.1.1.100, 2.3.1.-, 2.3.1.85 | Photobacterium_phosphoreum_S20_bc16__testmultiplegenomes.RAST.CDS.2778 | -
3-hydroxyacyl-[acyl-carrier-protein] dehydratase (n-C12:0) | (R)-3-Hydroxydodecanoyl-[acyl-carrier protein] => H2O + trans-Dodec-2-enoyl-[acyl-carrier protein] | cytosol | 2.3.1.-, 2.3.1.85, 2.3.1.86 | Photobacterium_phosphoreum_S20_bc16__testmultiplegenomes.RAST.CDS.2379 or Photobacterium_phosphoreum_S20_bc16__testmultiplegenomes.RAST.CDS.309 | -
enoyl-[acyl-carrier-protein] reductase (NADH) (n-C12:0) | H+ + NADH + trans-Dodec-2-enoyl-[acyl-carrier protein] => Dodecanoyl-ACP (n-C12:0ACP) + NAD+ | cytosol | 2.3.1.- | Photobacterium_phosphoreum_S20_bc16__testmultiplegenomes.RAST.CDS.711 | -
acyl-[acyl-carrier-protein] synthetase  (n-C8:0) | acyl carrier protein + ATP + octanoate (n-C8:0) => AMP + Octanoyl-ACP (n-C8:0ACP) + Diphosphate | cytosol | 6.2.1. | Photobacterium_phosphoreum_S20_bc16__testmultiplegenomes.RAST.CDS.2624 or Photobacterium_phosphoreum_S20_bc16__testmultiplegenomes.RAST.CDS.3493 | -
3-oxoacyl-[acyl-carrier-protein] synthase (n-C10:0) | H+ + Malonyl-[acyl-carrier protein] + Octanoyl-ACP (n-C8:0ACP) => 3-Oxodecanoyl-[acyl-carrier protein] + acyl carrier protein + CO2 | cytosol | 2.3.1.86 | Photobacterium_phosphoreum_S20_bc16__testmultiplegenomes.RAST.CDS.2587 or (Photobacterium_phosphoreum_S20_bc16__testmultiplegenomes.RAST.CDS.4319 or Photobacterium_phosphoreum_S20_bc16__testmultiplegenomes.RAST.CDS.2780) or Photobacterium_phosphoreum_S20_bc16__testmultiplegenomes.RAST.CDS.3827 or Photobacterium_phosphoreum_S20_bc16__testmultiplegenomes.RAST.CDS.3813 | -
3-oxoacyl-[acyl-carrier-protein] reductase (n-C10:0) | 3-Oxodecanoyl-[acyl-carrier protein] + H+ + NADPH <=> (R)-3-Hydroxydecanoyl-[acyl-carrier protein] + NADP+ | cytosol | 1.1.1.100, 2.3.1.-, 2.3.1.85 | Photobacterium_phosphoreum_S20_bc16__testmultiplegenomes.RAST.CDS.3829 or Photobacterium_phosphoreum_S20_bc16__testmultiplegenomes.RAST.CDS.2778 | -
3-hydroxyacyl-[acyl-carrier-protein] dehydratase (n-C10:0) | (R)-3-Hydroxydecanoyl-[acyl-carrier protein] => H2O + trans-Dec-2-enoyl-[acyl-carrier protein] | cytosol | 2.3.1.-, 2.3.1.85, 2.3.1.86 | Photobacterium_phosphoreum_S20_bc16__testmultiplegenomes.RAST.CDS.309 | -
enoyl-[acyl-carrier-protein] reductase (NADH) (n-C10:0) | H+ + NADH + trans-Dec-2-enoyl-[acyl-carrier protein] => Decanoyl-ACP (n-C10:0ACP) + NAD+ | cytosol | 2.3.1.- | Photobacterium_phosphoreum_S20_bc16__testmultiplegenomes.RAST.CDS.711 | -
3-oxoacyl-[acyl-carrier-protein] reductase (n-C4:0) | Acetoacetyl-ACP + H+ + NADPH <=> (3R)-3-Hydroxyacyl-[acyl-carrier protein] + NADP+ | cytosol | 1.1.1.100 | Photobacterium_phosphoreum_S20_bc16__testmultiplegenomes.RAST.CDS.3829 or Photobacterium_phosphoreum_S20_bc16__testmultiplegenomes.RAST.CDS.2778 | -
3-hydroxyacyl-[acyl-carrier-protein] dehydratase (n-C4:0) | (3R)-3-Hydroxyacyl-[acyl-carrier protein] => But-2-enoyl-[acyl-carrier protein] + H2O | cytosol | 4.2.1.58 | Photobacterium_phosphoreum_S20_bc16__testmultiplegenomes.RAST.CDS.309 | -
enoyl-[acyl-carrier-protein] reductase (NADH) (n-C4:0) | But-2-enoyl-[acyl-carrier protein] + H+ + NADH => Butyryl-ACP (n-C4:0ACP) + NAD+ | cytosol | 2.3.1.- | Photobacterium_phosphoreum_S20_bc16__testmultiplegenomes.RAST.CDS.711 | -
3-oxoacyl-[acyl-carrier-protein] synthase (n-C6:0) | Butyryl-ACP (n-C4:0ACP) + H+ + Malonyl-[acyl-carrier protein] => 3-Oxohexanoyl-[acyl-carrier protein] + acyl carrier protein + CO2 | cytosol | 2.3.1.86 | Photobacterium_phosphoreum_S20_bc16__testmultiplegenomes.RAST.CDS.2587 or Photobacterium_phosphoreum_S20_bc16__testmultiplegenomes.RAST.CDS.3830 or (Photobacterium_phosphoreum_S20_bc16__testmultiplegenomes.RAST.CDS.2780 or Photobacterium_phosphoreum_S20_bc16__testmultiplegenomes.RAST.CDS.4319) or Photobacterium_phosphoreum_S20_bc16__testmultiplegenomes.RAST.CDS.3827 or Photobacterium_phosphoreum_S20_bc16__testmultiplegenomes.RAST.CDS.3813 | -
3-oxoacyl-[acyl-carrier-protein] reductase (n-C6:0) | 3-Oxohexanoyl-[acyl-carrier protein] + H+ + NADPH <=> (R)-3-Hydroxyhexanoyl-[acyl-carrier protein] + NADP+ | cytosol | 1.1.1.100, 2.3.1.-, 2.3.1.85 | Photobacterium_phosphoreum_S20_bc16__testmultiplegenomes.RAST.CDS.3829 or Photobacterium_phosphoreum_S20_bc16__testmultiplegenomes.RAST.CDS.2778 | -
3-hydroxyacyl-[acyl-carrier-protein] dehydratase (n-C6:0) | (R)-3-Hydroxyhexanoyl-[acyl-carrier protein] => H2O + trans-Hex-2-enoyl-[acyl-carrier protein] | cytosol | 2.3.1.-, 2.3.1.85, 2.3.1.86 | Photobacterium_phosphoreum_S20_bc16__testmultiplegenomes.RAST.CDS.2379 or Photobacterium_phosphoreum_S20_bc16__testmultiplegenomes.RAST.CDS.309 | -
enoyl-[acyl-carrier-protein] reductase (NADH) (n-C6:0) | H+ + NADH + trans-Hex-2-enoyl-[acyl-carrier protein] => Hexanoyl-ACP (n-C6:0ACP) + NAD+ | cytosol | 2.3.1.- | Photobacterium_phosphoreum_S20_bc16__testmultiplegenomes.RAST.CDS.711 | -
3-oxoacyl-[acyl-carrier-protein] synthase (n-C8:0) | H+ + Hexanoyl-ACP (n-C6:0ACP) + Malonyl-[acyl-carrier protein] => 3-Oxooctanoyl-[acyl-carrier protein] + acyl carrier protein + CO2 | cytosol | 2.3.1.86 | Photobacterium_phosphoreum_S20_bc16__testmultiplegenomes.RAST.CDS.2587 or Photobacterium_phosphoreum_S20_bc16__testmultiplegenomes.RAST.CDS.3830 or (Photobacterium_phosphoreum_S20_bc16__testmultiplegenomes.RAST.CDS.4319 or Photobacterium_phosphoreum_S20_bc16__testmultiplegenomes.RAST.CDS.2780) or Photobacterium_phosphoreum_S20_bc16__testmultiplegenomes.RAST.CDS.3827 or Photobacterium_phosphoreum_S20_bc16__testmultiplegenomes.RAST.CDS.3813 | -
3-oxoacyl-[acyl-carrier-protein] reductase (n-C8:0) | 3-Oxooctanoyl-[acyl-carrier protein] + H+ + NADPH <=> (R)-3-Hydroxyoctanoyl-[acyl-carrier protein] + NADP+ | cytosol | 1.1.1.100, 2.3.1.-, 2.3.1.85 | Photobacterium_phosphoreum_S20_bc16__testmultiplegenomes.RAST.CDS.3829 or Photobacterium_phosphoreum_S20_bc16__testmultiplegenomes.RAST.CDS.2778 | -
3-hydroxyacyl-[acyl-carrier-protein] dehydratase (n-C8:0) | (R)-3-Hydroxyoctanoyl-[acyl-carrier protein] => H2O + trans-Oct-2-enoyl-[acyl-carrier protein] | cytosol | 2.3.1.-, 2.3.1.85, 2.3.1.86 | Photobacterium_phosphoreum_S20_bc16__testmultiplegenomes.RAST.CDS.2379 or Photobacterium_phosphoreum_S20_bc16__testmultiplegenomes.RAST.CDS.309 | -
enoyl-[acyl-carrier-protein] reductase (NADH) (n-C8:0) | H+ + NADH + trans-Oct-2-enoyl-[acyl-carrier protein] => NAD+ + Octanoyl-ACP (n-C8:0ACP) | cytosol | 2.3.1.- | Photobacterium_phosphoreum_S20_bc16__testmultiplegenomes.RAST.CDS.711 | -

Subsystem: Fatty acid synthesis